D-alanine biosynthesis in Sporofaciens musculi

Class: Amino-acid biosynthesis. Proteins placed by automatic annotation (unreviewed entries).

Sub-pathway: D-alanine from L-alanine
Step 1 of 1: alanine racemase (EC 5.1.1.1). Genes: vanT (GN277_10180, A0A7X3MG02), alr (GN277_11355, A0A7X3SIV8)
  L-alanine = D-alanine [RHEA:20249]
